Pathway: Quorum sensing - Staphylococcus pettenkoferi
KEGG pathway spet02024
Organism: Staphylococcus pettenkoferi (Prokaryotes > Bacteria > Bacilli > Staphylococcus)
The steps and any description are KEGG's general ones. This genome's genes are matched to them by orthology.
Class: Cellular Processes > Cellular community - prokaryotes

Quorum sensing (QS) is a regulatory system that allows bacteria to share information about cell density and adjust gene expression accordingly. All QS bacteria produce and release chemical signal molecules called autoinducers (AIs) that increase in concentration as a function of cell density. The most commonly studied AIs belong to one of the following three categories: acylated homoserine lactones, also referred to as AI-1, used by Gram-negative bacteria; peptide signals, used by Gram-positive bacteria; and AI-2, used by both Gram-negative and Gram-positive bacteria. QS can be divided into at least 4 steps: production of AIs by the bacterial cell; release of AIs, either actively or passively, into the surrounding environment; recognition of AIs by specific receptors; and leading to changes in gene regulation once they exceed a threshold concentration. The processes controlled by QS include virulence, competence, conjugation, antibiotic production, motility, sporulation, and biofilm formation.

## Interactions and regulation (reference wiring, genes placed by orthology)
- CEP67_04150 [agrD] is linked to CEP67_04155 [agrC] via AIP-1/AIP-2/AIP-3.
- CEP67_04155 [agrC] activates CEP67_04160 [agrA] by phosphorylation.
- CEP67_04160 [agrA] induces expression of CEP67_04160 [agrA], CEP67_04155 [agrC], CEP67_04150 [agrD], CEP67_04145 [agrB] and CEP67_09735 [psmB]/CEP67_09740 [psmB].
- CEP67_04690 [luxS] is linked to R-THMF (relation type not given).
- CEP67_04145 [agrB] is linked to CEP67_04155 [agrC] via GBAP.
- CEP67_04160 [agrA] induces expression of CEP67_06905 [sspA]/CEP67_09050 [sspA].
- CEP67_08345 [nisR] induces expression of CEP67_08345 [nisR].

## Genes
- CEP67_04690: S-ribosylhomocysteine lyase [K07173; EC 4.4.1.21]
- hfq (CEP67_01205): RNA chaperone Hfq [K03666]
- CEP67_01460: anthranilate synthase component I [K01657; EC 4.1.3.27]
- CEP67_01465: glutamine amidotransferase [K01658; EC 4.1.3.27]
- CEP67_07545: hypothetical protein [K20276]
- ribD (CEP67_03280): bifunctional diaminohydroxyphosphoribosylaminopyrimidine deaminase/5-amino-6-(5-phosphoribosylamino)uracil reductase RibD [K11752; EC 3.5.4.26, 1.1.1.193]
- CEP67_10065: hypothetical protein [K09936]
- CEP67_04150: cyclic lactone autoinducer peptide [K07800]
- CEP67_04145: accessory regulator AgrB [K07813]
- CEP67_04155: GHKL domain-containing protein [K07706; EC 2.7.13.3]
- CEP67_04160: DNA-binding response regulator [K07707]
- CEP67_09735: beta-class phenol-soluble modulin [K20337]
- CEP67_09740: beta-class phenol-soluble modulin [K20337]
- CEP67_03245: transcriptional regulator [K20338]
- CEP67_11775: peptide ABC transporter substrate-binding protein [K15580]
- CEP67_11755: ABC transporter permease [K15581]
- CEP67_11760: ABC transporter permease [K15582]
- CEP67_11765: ABC transporter ATP-binding protein [K15583]
- CEP67_11770: ABC transporter ATP-binding protein [K10823]
- CEP67_06970: nickel ABC transporter substrate-binding protein [K02035]
- CEP67_06965: ABC transporter permease [K02033]
- CEP67_06960: ABC transporter permease [K02034]
- CEP67_06955: ABC transporter ATP-binding protein [K02031]
- CEP67_07855: tagatose 1,6-diphosphate aldolase [K01635; EC 4.1.2.40]
- CEP67_04435: hypothetical protein [K03217]
- CEP67_06170: hypothetical protein [K03217]
- CEP67_06905: hypothetical protein [K01318; EC 3.4.21.19]
- CEP67_09050: serine protease [K01318; EC 3.4.21.19]
- CEP67_11940: competence protein ComK [K02250]
- CEP67_02655: protein translocase subunit SecDF [K12257]
- CEP67_09520: preprotein translocase subunit SecE [K03073]
- CEP67_11210: preprotein translocase subunit SecG [K03075]
- CEP67_05060: preprotein translocase subunit SecY [K03076]
- yajC (CEP67_02660): preprotein translocase subunit YajC [K03210]
- yajC (CEP67_02665): preprotein translocase subunit YajC [K03210]
- secA (CEP67_10725): preprotein translocase subunit SecA [K03070; EC 7.4.2.8]
- CEP67_00860: signal recognition particle-docking protein FtsY [K03110]
- CEP67_00870: signal recognition particle protein [K03106; EC 3.6.5.4]
- CEP67_08345: DNA-binding response regulator [K20488]
